Organism: Teichococcus coralli. Proteins placed by automatic annotation (unreviewed entries).

Sub-pathway: S-methyl-5-thio-alpha-D-ribose 1-phosphate from S-methyl-5'-thioadenosine (phosphorylase route)
Step 1 of 1: S-methyl-5'-thioadenosine phosphorylase (EC 2.4.2.28). Genes: mtnP (E0493_17510, A0A845BIN0)
  S-methyl-5'-thioadenosine + phosphate = 5-(methylsulfanyl)-alpha-D-ribose 1-phosphate + adenine [RHEA:11852]

Sub-pathway: L-methionine from S-methyl-5-thio-alpha-D-ribose 1-phosphate
Step 1 of 6: S-methyl-5-thioribose-1-phosphate isomerase (EC 5.3.1.23). Genes: mtnA (E0493_21025, A0A845BKP0)
  5-(methylsulfanyl)-alpha-D-ribose 1-phosphate = 5-(methylsulfanyl)-D-ribulose 1-phosphate [RHEA:19989]
  5-deoxy-alpha-D-ribose 1-phosphate = 5-deoxy-D-ribulose 1-phosphate [RHEA:61296]
Step 2 of 6: methylthioribulose 1-phosphate dehydratase (EC 4.2.1.109). Genes: mtnB (E0493_02475, A0A845B6X4)
  5-(methylsulfanyl)-D-ribulose 1-phosphate = 5-methylsulfanyl-2,3-dioxopentyl phosphate + H2O [RHEA:15549]
Step 3 of 6: acireductone synthase (EC 3.1.3.77). Genes: mtnC (E0493_02465, A0A845B7Y4)
  5-methylsulfanyl-2,3-dioxopentyl phosphate + H2O = 1,2-dihydroxy-5-(methylsulfanyl)pent-1-en-3-one + phosphate [RHEA:21700]
Step 5 of 6: acireductone dioxygenase (Fe(2+)-requiring) (EC 1.13.11.54); acireductone dioxygenase (Ni(2+)-requiring) (EC 1.13.11.53). Genes: mtnD (E0493_02470, A0A845BA28)
  1,2-dihydroxy-5-(methylsulfanyl)pent-1-en-3-one + O2 = 4-methylsulfanyl-2-oxobutanoate + formate + 2 H(+) [RHEA:24504]
  1,2-dihydroxy-5-(methylsulfanyl)pent-1-en-3-one + O2 = 3-(methylsulfanyl)propanoate + CO + formate + 2 H(+) [RHEA:14161]

Pathway: L-methionine biosynthesis via salvage pathway (amino-acid biosynthesis) in Teichococcus coralli.
